A KEGG organism pathway
Organism: Capillimicrobium parvum (Prokaryotes > Bacteria > Actinomycetota > Capillimicrobium)
The steps and any description are KEGG's general ones. This genome's genes are matched to them by orthology.

## Reaction sequence 1 (genes listed for only part of it)
1. D-Glyceraldehyde 3-phosphate + Pyruvate <=> 1-Deoxy-D-xylulose 5-phosphate. Pyruvate + D-Glyceraldehyde 3-phosphate <=> 1-Deoxy-D-xylulose 5-phosphate + CO2 (R05636, EC 2.2.1.7). Catalysed by 1-deoxy-D-xylulose-5-phosphate synthase: dxs_2 (DSM104329_03524).
2. 1-Deoxy-D-xylulose 5-phosphate => 2-C-Methyl-D-erythritol 4-phosphate. 2-C-Methyl-D-erythritol 4-phosphate + NADP+ <=> 1-Deoxy-D-xylulose 5-phosphate + NADPH + H+ (R05688, EC 1.1.1.267). Catalysed by 1-deoxy-D-xylulose-5-phosphate reductoisomerase: dxr (DSM104329_02730).
3. 2-C-Methyl-D-erythritol 4-phosphate => 4-(Cytidine 5'-diphospho)-2-C-methyl-D-erythritol. 2-C-Methyl-D-erythritol 4-phosphate + CTP <=> 4-(Cytidine 5'-diphospho)-2-C-methyl-D-erythritol + Diphosphate (R05633, EC 2.7.7.60). Catalysed by 2-C-methyl-D-erythritol 4-phosphate cytidylyltransferase: ispD (DSM104329_04335).
4. 4-(Cytidine 5'-diphospho)-2-C-methyl-D-erythritol => 2-Phospho-4-(cytidine 5'-diphospho)-2-C-methyl-D-erythritol. 4-(Cytidine 5'-diphospho)-2-C-methyl-D-erythritol + ATP <=> 2-Phospho-4-(cytidine 5'-diphospho)-2-C-methyl-D-erythritol + ADP (R05634, EC 2.7.1.148). Catalysed by 4-diphosphocytidyl-2-C-methyl-D-erythritol kinase: ispE (DSM104329_01022).
5. 2-Phospho-4-(cytidine 5'-diphospho)-2-C-methyl-D-erythritol => 2-C-Methyl-D-erythritol 2,4-cyclodiphosphate. 2-Phospho-4-(cytidine 5'-diphospho)-2-C-methyl-D-erythritol <=> 2-C-Methyl-D-erythritol 2,4-cyclodiphosphate + CMP (R05637, EC 4.6.1.12). Catalysed by 2-C-methyl-D-erythritol 2,4-cyclodiphosphate synthase: ispF (DSM104329_04332).
6. 2-C-Methyl-D-erythritol 2,4-cyclodiphosphate => 1-Hydroxy-2-methyl-2-butenyl 4-diphosphate. 2-C-Methyl-D-erythritol 2,4-cyclodiphosphate + 2 Reduced ferredoxin <=> 1-Hydroxy-2-methyl-2-butenyl 4-diphosphate + H2O + 2 Oxidized ferredoxin (R08689, EC 1.17.7.1). Catalysed by (E)-4-hydroxy-3-methylbut-2-enyl-diphosphate synthase: ispG (DSM104329_02735). Alternatively: 1-Hydroxy-2-methyl-2-butenyl 4-diphosphate + H2O + Oxidized flavodoxin <=> 2-C-Methyl-D-erythritol 2,4-cyclodiphosphate + Reduced flavodoxin (R10859, EC 1.17.7.3). Catalysed by (E)-4-hydroxy-3-methylbut-2-enyl-diphosphate synthase: ispG.
7. 1-Hydroxy-2-methyl-2-butenyl 4-diphosphate => Isopentenyl diphosphate. 1-Hydroxy-2-methyl-2-butenyl 4-diphosphate + 2 Reduced ferredoxin + 2 H+ <=> Isopentenyl diphosphate + 2 Oxidized ferredoxin + H2O (R05884, EC 1.17.7.4). Catalysed by 4-hydroxy-3-methylbut-2-en-1-yl diphosphate reductase: ispH2 (DSM104329_04193), ispH (DSM104329_05206).
8. Isopentenyl diphosphate <=> Dimethylallyl diphosphate. Reaction R01123. No gene is listed for this step.

## Reaction sequence 2
1. Dimethylallyl diphosphate + Isopentenyl diphosphate => Geranyl diphosphate. Dimethylallyl diphosphate + Isopentenyl diphosphate <=> Diphosphate + Geranyl diphosphate (R01658, EC 2.5.1.1). Catalysed by geranylgeranyl diphosphate synthase, type II: DSM104329_03525.
2. Geranyl diphosphate + Isopentenyl diphosphate => trans,trans-Farnesyl diphosphate. Geranyl diphosphate + Isopentenyl diphosphate <=> Diphosphate + trans,trans-Farnesyl diphosphate (R02003, EC 2.5.1.10). Catalysed by geranylgeranyl diphosphate synthase, type II: DSM104329_03525.
3. trans,trans-Farnesyl diphosphate + Isopentenyl diphosphate => Geranylgeranyl diphosphate. trans,trans-Farnesyl diphosphate + Isopentenyl diphosphate <=> Diphosphate + Geranylgeranyl diphosphate (R02061, EC 2.5.1.29). Catalysed by geranylgeranyl diphosphate synthase, type II: DSM104329_03525.

## Further reactions
* Acetyl-CoA <=> Acetoacetyl-CoA. 2 Acetyl-CoA <=> CoA + Acetoacetyl-CoA (R00238, EC 2.3.1.9). Catalysed by acetyl-CoA C-acetyltransferase: fadA_1 (DSM104329_01214), mmgA (DSM104329_01417), paaJ_2 (DSM104329_02282), fadA_2 (DSM104329_02811).
* 1-Hydroxy-2-methyl-2-butenyl 4-diphosphate => Dimethylallyl diphosphate. Dimethylallyl diphosphate + 2 Oxidized ferredoxin + H2O <=> 1-Hydroxy-2-methyl-2-butenyl 4-diphosphate + 2 Reduced ferredoxin + 2 H+ (R08210, EC 1.17.7.4). Catalysed by 4-hydroxy-3-methylbut-2-en-1-yl diphosphate reductase: ispH2, ispH.
* trans,trans-Farnesyl diphosphate => di-trans,poly-cis-Undecaprenyl diphosphate. trans,trans-Farnesyl diphosphate + 8 Isopentenyl diphosphate <=> di-trans,poly-cis-Undecaprenyl diphosphate + 8 Diphosphate (R06447, EC 2.5.1.31). Catalysed by undecaprenyl diphosphate synthase: uppS (DSM104329_02728).

Name of this pathway: Terpenoid backbone biosynthesis - Capillimicrobium parvum
KEGG pathway sbae00900
Class: Metabolism > Metabolism of terpenoids and polyketides

Terpenoids, also known as isoprenoids, are a large class of natural products consisting of isoprene (C5) units. There are two biosynthetic pathways, the mevalonate pathway and the non-mevalonate pathway or the MEP/DOXP pathway, for the terpenoid building blocks: isopentenyl diphosphate (IPP) and dimethylallyl diphosphate (DMAPP). The action of prenyltransferases then generates higher-order building blocks: geranyl diphosphate (GPP), farsenyl diphosphate (FPP), and geranylgeranyl diphosphate (GGPP), which are the precursors of monoterpenoids (C10), sesquiterpenoids (C15), and diterpenoids (C20), respectively. Condensation of these building blocks gives rise to the precursors of sterols (C30) and carotenoids (C40). The MEP/DOXP pathway is absent in higher animals and fungi, but in green plants the MEP/DOXP and mevalonate pathways co-exist in separate cellular compartments. The MEP/DOXP pathway, operating in the plastids, is responsible for the formation of essential oil monoterpenes and linalyl acetate, some sesquiterpenes, diterpenes, and carotenoids and phytol. The mevalonate pathway, operating in the cytosol, gives rise to triterpenes, sterols, and most sesquiterpenes.
